A KEGG organism pathway
Organism: Shewanella khirikhana (Prokaryotes > Bacteria > other Gammaproteobacteria > Shewanella)
Genes are placed on KEGG's reference pathway by orthology. The organism may not use every step.

Genes
lacZ (STH12_03217): Beta-galactosidase [K01190; EC 3.2.1.23]
chb_1 (STH12_00473): N,N'-diacetylchitobiase precursor [K12373; EC 3.2.1.52]
chb_2 (STH12_03669): N,N'-diacetylchitobiase precursor [K12373; EC 3.2.1.52]

Name of this pathway: Other glycan degradation - Shewanella khirikhana
KEGG pathway skh00511
Class: Metabolism > Glycan biosynthesis and metabolism
